A KEGG organism pathway
Organism: Trachymyrmex cornetzi (Eukaryotes > Animals > Insects > Hymenoptera)
Genes are placed on KEGG's reference pathway by orthology. The organism may not use every step.
Only part of this genome's gene assignments is listed here.

Reactions:
- Succinate + Quinone => Fumarate + Hydroquinone. Quinone + Succinate <=> Hydroquinone + Fumarate (R02164, EC 1.3.5.1). Catalysed by succinate dehydrogenase (ubiquinone) cytochrome b560 subunit: 108769246; succinate dehydrogenase (ubiquinone) membrane anchor subunit: SdhD (108766114).
- Ubiquinone + NADH + H+ => Ubiquinol + NAD+. Ubiquinone + NADH + H+ + 4 H+ <=> Ubiquinol + NAD+ + 4 H+ (R11945, EC 7.1.1.2). Catalysed by NADH-ubiquinone oxidoreductase chain 4: 108759596; NADH dehydrogenase (ubiquinone) Fe-S protein 1: ND-75 (108759991); NADH dehydrogenase (ubiquinone) Fe-S protein 2: ND-49 (108768726); NADH dehydrogenase (ubiquinone) Fe-S protein 3: ND-30 (108757514); NADH dehydrogenase (ubiquinone) Fe-S protein 7: 108766666; NADH dehydrogenase (ubiquinone) Fe-S protein 8: ND-23 (108764045); NADH dehydrogenase (ubiquinone) flavoprotein 1: ND-51 (108761257); NADH dehydrogenase (ubiquinone) flavoprotein 2: ND-24 (108760915).

Other genes on the map:
- UQCR-C2 (108765760): ubiquinol-cytochrome c reductase core subunit 2 [K00415]
- UQCR-11 (108765098): ubiquinol-cytochrome c reductase subunit 6 [K00416]
- UQCR-Q (108761049): cytochrome b-c1 complex subunit 8-like [K00418]
- UQCR-6.4 (108766799): ubiquinol-cytochrome c reductase subunit 10 [K00420]
- ATPsynB (108760675): F-type H+-transporting ATPase subunit b [K02127]
- ATPsynC (108765293): F-type H+-transporting ATPase subunit c [K02128]
- ATPsynE (108769942): F-type H+-transporting ATPase subunit e [K02129]
- ATPsynF (108765398): F-type H+-transporting ATPase subunit f [K02130]
- blw (108763726): F-type H+-transporting ATPase subunit alpha [K02132]
- ATPsynbeta (108757589): F-type H+-transporting ATPase subunit beta [K02133; EC 7.1.2.2]
- ATPsyndelta (108760244): F-type H+-transporting ATPase subunit delta [K02134]
- 108759772: F-type H+-transporting ATPase subunit epsilon [K02135]
- ATPsyngamma (108757907): F-type H+-transporting ATPase subunit gamma [K02136]
- ATPsynO (108765126): F-type H+-transporting ATPase subunit O [K02137]
- 108760540: F-type H+-transporting ATPase subunit d [K02138]
- 108758791: F-type H+-transporting ATPase subunit g [K02140]
- VhaSFD (108760022): V-type H+-transporting ATPase subunit H [K02144]
- 108769504: V-type H+-transporting ATPase subunit A [K02145; EC 7.1.2.2]
- VhaAC39-1 (108761188): V-type H+-transporting ATPase subunit d [K02146]
- Vha55 (108765749): V-type H+-transporting ATPase subunit B [K02147]
- Vha44 (108767998): V-type H+-transporting ATPase subunit C [K02148]
- Vha26 (108766564): V-type H+-transporting ATPase subunit E [K02150]
- Vha14-1 (108757493): V-type H+-transporting ATPase subunit F [K02151]
- Vha13 (108769160): V-type H+-transporting ATPase subunit G [K02152]
- 108761357: V-type H+-transporting ATPase subunit e [K02153]
- Vha16 (108769425): V-type H+-transporting ATPase 16kDa proteolipid subunit [K02155]
- Cox10 (108764089): heme o synthase [K02257; EC 2.5.1.141]
- Cox11 (108761469): cytochrome c oxidase assembly protein subunit 11 [K02258]
- Cox17 (108765927): cytochrome c oxidase assembly protein subunit 17 [K02260]
- 108767323: cytochrome c oxidase subunit 4 [K02263]
- COX5A (108759995): cytochrome c oxidase subunit 5a [K02264]
- 108768862: cytochrome c oxidase subunit 5b [K02265]
- 108768009: cytochrome c oxidase subunit 6a [K02266]
- cype (108758806): cytochrome c oxidase subunit 6c [K02268]
- 108766180: cytochrome c oxidase subunit 7a [K02270]
- COX7C (108764247): cytochrome c oxidase subunit 7c [K02272]
- 108758011: V-type H+-transporting ATPase 21kDa proteolipid subunit [K03661]
- 108758424: V-type H+-transporting ATPase S1 subunit [K03662]
- ND-18 (108767452): NADH dehydrogenase (ubiquinone) Fe-S protein 4 [K03937]
- ND-15 (108757681): NADH dehydrogenase (ubiquinone) Fe-S protein 5 [K03938]
- ND-13A (108758742): NADH dehydrogenase (ubiquinone) Fe-S protein 6 [K03939]
- 108763736: NADH dehydrogenase (ubiquinone) 1 alpha subcomplex subunit 1 [K03945]
- ND-B8 (108760264): NADH dehydrogenase (ubiquinone) 1 alpha subcomplex subunit 2 [K03946]
- ND-MLRQ (108763516): NADH dehydrogenase (ubiquinone) 1 alpha subcomplex subunit 4 [K03948]
- ND-13B (108757690): NADH dehydrogenase (ubiquinone) 1 alpha subcomplex subunit 5 [K03949]
- ND-B14 (108764455): NADH dehydrogenase (ubiquinone) 1 alpha subcomplex subunit 6 [K03950]
- 108769187: NADH dehydrogenase (ubiquinone) 1 alpha subcomplex subunit 7 [K03951]
- ND-19 (108763658): NADH dehydrogenase (ubiquinone) 1 alpha subcomplex subunit 8 [K03952]
- ND-39 (108761863): NADH dehydrogenase (ubiquinone) 1 alpha subcomplex subunit 9 [K03953]
- ND-42 (108766553): NADH dehydrogenase (ubiquinone) 1 alpha subcomplex subunit 10 [K03954]
- ND-ACP (108758843): NADH dehydrogenase (ubiquinone) 1 alpha/beta subcomplex 1, acyl-carrier protein [K03955]
- 108769241: NADH dehydrogenase (ubiquinone) 1 alpha subcomplex subunit 11 [K03956]
- 108770888: NADH dehydrogenase (ubiquinone) 1 beta subcomplex subunit 1 [K03957]
- Ndufb2 (108766347): NADH dehydrogenase (ubiquinone) 1 beta subcomplex subunit 2 [K03958]
- ND-B12 (108764928): NADH dehydrogenase (ubiquinone) 1 beta subcomplex subunit 3 [K03959]
- ND-B15 (108764603): NADH dehydrogenase (ubiquinone) 1 beta subcomplex subunit 4 [K03960]
- ND-SGDH (108765912): NADH dehydrogenase (ubiquinone) 1 beta subcomplex subunit 5 [K03961]
- ND-B18 (108758346): NADH dehydrogenase (ubiquinone) 1 beta subcomplex subunit 7 [K03963]
- ND-ASHI (108767278): NADH dehydrogenase (ubiquinone) 1 beta subcomplex subunit 8 [K03964]
- ND-B22 (108762934): NADH dehydrogenase (ubiquinone) 1 beta subcomplex subunit 9 [K03965]
- ND-PDSW (108766565): NADH dehydrogenase (ubiquinone) 1 beta subcomplex subunit 10 [K03966]
- ND-B14.5B (108764108): NADH dehydrogenase (ubiquinone) 1 subunit C2 [K03968]
- NP15.6 (108763921): NADH dehydrogenase (ubiquinone) 1 beta subcomplex subunit 11 [K11351]
- ND-B17.2 (108760198): NADH dehydrogenase (ubiquinone) 1 alpha subcomplex subunit 12 [K11352]
- ND-B16.6 (108760703): NADH dehydrogenase (ubiquinone) 1 alpha subcomplex subunit 13 [K11353]
- Nurf-38 (108762735): nucleosome-remodeling factor 38 kDa subunit [K11726; EC 3.6.1.1]

The pathway described above: Oxidative phosphorylation - Trachymyrmex cornetzi
KEGG pathway tcz00190
Class: Metabolism > Energy metabolism

Modules complete in this genome:
- NADH dehydrogenase (ubiquinone) Fe-S protein/flavoprotein complex, mitochondria (M00143)
- V-type ATPase, eukaryotes (M00160)
